IMP biosynthesis via salvage pathway in Microvirga brassicacearum

Class: Purine metabolism. Proteins placed by automatic annotation (unreviewed entries).

Sub-pathway: IMP from hypoxanthine
Step 1 of 1: hypoxanthine phosphoribosyltransferase (EC 2.4.2.8). Genes: hpt (FEZ63_19505, A0A5N3P670)
  GMP + diphosphate = guanine + 5-phospho-alpha-D-ribose 1-diphosphate [RHEA:25424]
  IMP + diphosphate = hypoxanthine + 5-phospho-alpha-D-ribose 1-diphosphate [RHEA:17973]
